1-deoxy-D-xylulose 5-phosphate biosynthesis in Algoriphagus formosus

Class: Metabolic intermediate biosynthesis. Proteins placed by automatic annotation (unreviewed entries).

Sub-pathway: 1-deoxy-D-xylulose 5-phosphate from D-glyceraldehyde 3-phosphate and pyruvate
Step 1 of 1: 1-deoxy-D-xylulose-5-phosphate synthase (EC 2.2.1.7). Genes: dxs (E1898_08055, A0A4R5V1W9)
  D-glyceraldehyde 3-phosphate + pyruvate + H(+) = 1-deoxy-D-xylulose 5-phosphate + CO2 [RHEA:12605]
